7,8-dihydroneopterin triphosphate biosynthesis in Empedobacter tilapiae

Class: Cofactor biosynthesis. Proteins placed by automatic annotation (unreviewed entries).

Sub-pathway: 7,8-dihydroneopterin triphosphate from GTP
Step 1 of 1: GTP cyclohydrolase I (EC 3.5.4.16). Genes: folE (E4J94_05775, A0A4Z1C1B1)
  GTP + H2O = 7,8-dihydroneopterin 3'-triphosphate + formate + H(+) [RHEA:17473]
